Pathway: Amino sugar and nucleotide sugar metabolism - Streptomyces dangxiongensis
KEGG pathway sdd00520
Organism: Streptomyces dangxiongensis (Prokaryotes > Bacteria > Actinomycetota > Streptomyces)
Derived from the reference map by orthology, which does not show that the pathway is active here.
Class: Metabolism > Glycan biosynthesis and metabolism

UDP-MurNAc biosynthesis, Fru-6P => UDP-MurNAc (module M00995, complete in this genome):
1) D-Fructose 6-phosphate => D-Glucosamine 6-phosphate. L-Glutamine + D-Fructose 6-phosphate <=> L-Glutamate + D-Glucosamine 6-phosphate (R00768, EC 2.6.1.16). Catalysed by glutamine---fructose-6-phosphate transaminase (isomerizing): glmS (D9753_14190), glmS (D9753_22460).
2) D-Glucosamine 6-phosphate <=> alpha-D-Glucosamine 1-phosphate. alpha-D-Glucosamine 1-phosphate <=> D-Glucosamine 6-phosphate (R02060, EC 5.4.2.10). Catalysed by phosphoglucosamine mutase: D9753_14210.
3) alpha-D-Glucosamine 1-phosphate => N-Acetyl-alpha-D-glucosamine 1-phosphate. Acetyl-CoA + alpha-D-Glucosamine 1-phosphate <=> CoA + N-Acetyl-alpha-D-glucosamine 1-phosphate (R05332, EC 2.3.1.157). Catalysed by bifunctional UDP-N-acetylglucosamine pyrophosphorylase / glucosamine-1-phosphate N-acetyltransferase: glmU (D9753_20840).
4) N-Acetyl-alpha-D-glucosamine 1-phosphate => UDP-N-acetyl-alpha-D-glucosamine. UTP + N-Acetyl-alpha-D-glucosamine 1-phosphate <=> Diphosphate + UDP-N-acetyl-alpha-D-glucosamine (R00416, EC 2.7.7.23). Catalysed by bifunctional UDP-N-acetylglucosamine pyrophosphorylase / glucosamine-1-phosphate N-acetyltransferase: glmU.
5) UDP-N-acetyl-alpha-D-glucosamine => UDP-N-acetyl-3-(1-carboxyvinyl)-D-glucosamine. Phosphoenolpyruvate + UDP-N-acetyl-alpha-D-glucosamine <=> UDP-N-acetyl-3-(1-carboxyvinyl)-D-glucosamine + Orthophosphate (R00660, EC 2.5.1.7). Catalysed by UDP-N-acetylglucosamine 1-carboxyvinyltransferase: D9753_07940, murA (D9753_21755).
6) UDP-N-acetyl-3-(1-carboxyvinyl)-D-glucosamine => UDP-N-acetylmuramate. UDP-N-acetylmuramate + NAD+ <=> UDP-N-acetyl-3-(1-carboxyvinyl)-D-glucosamine + NADH + H+ (R03191, EC 1.3.1.98). Catalysed by UDP-N-acetylmuramate dehydrogenase: D9753_14485. Alternatively: UDP-N-acetylmuramate + NADP+ <=> UDP-N-acetyl-3-(1-carboxyvinyl)-D-glucosamine + NADPH + H+ (R03192, EC 1.3.1.98). Catalysed by UDP-N-acetylmuramate dehydrogenase: D9753_14485.

UDP-Glc biosynthesis, Glc => UDP-Glc (module M00549, complete in this genome):
1) alpha-D-Glucose => alpha-D-Glucose 6-phosphate. ATP + alpha-D-Glucose <=> ADP + alpha-D-Glucose 6-phosphate (R01786, EC 2.7.1.2). Catalysed by glucokinase: D9753_06695, D9753_19580, D9753_26055, D9753_31590. Alternatively: Polyphosphate + alpha-D-Glucose <=> Polyphosphate + alpha-D-Glucose 6-phosphate (R02189, EC 2.7.1.63). Catalysed by polyphosphate glucokinase: D9753_12760.
2) alpha-D-Glucose 6-phosphate <=> D-Glucose 1-phosphate. D-Glucose 1-phosphate <=> alpha-D-Glucose 6-phosphate (R00959, EC 5.4.2.2). Catalysed by phosphoglucomutase: D9753_33670.
3) D-Glucose 1-phosphate <=> UDP-glucose. UTP + D-Glucose 1-phosphate <=> Diphosphate + UDP-glucose (R00289, EC 2.7.7.9). Catalysed by UTP--glucose-1-phosphate uridylyltransferase: galU (D9753_20575).

GDP-Man biosynthesis, Fru-6P => GDP-Man (module M01000, complete in this genome):
1) D-Fructose 6-phosphate <=> D-Mannose 6-phosphate. D-Mannose 6-phosphate <=> D-Fructose 6-phosphate (R00772, EC 5.3.1.8). Catalysed by mannose-6-phosphate isomerase: manA (D9753_21380).
2) D-Mannose 6-phosphate <=> D-Mannose 1-phosphate (R01818, EC 5.4.2.8). Catalysed by phosphomannomutase: D9753_13290, D9753_21365.
3) D-Mannose 1-phosphate <=> GDP-mannose. GTP + D-Mannose 1-phosphate <=> Diphosphate + GDP-mannose (R00885, EC 2.7.7.13). Catalysed by mannose-1-phosphate guanylyltransferase: D9753_21310.

Further reactions:
  UDP-glucose => UDP-glucuronate. UDP-glucose + H2O + 2 NAD+ <=> UDP-glucuronate + 2 NADH + 2 H+ (R00286, EC 1.1.1.22). Catalysed by UDPglucose 6-dehydrogenase: D9753_16125, D9753_21250.
  alpha-D-Galactose 1-phosphate <=> UDP-alpha-D-galactose. UDP-glucose + alpha-D-Galactose 1-phosphate <=> D-Glucose 1-phosphate + UDP-alpha-D-galactose (R00955, EC 2.7.7.12). Catalysed by UDPglucose--hexose-1-phosphate uridylyltransferase: galT (D9753_20775).
  UDP-glucose <=> UDP-alpha-D-galactose (R00291, EC 5.1.3.2). Catalysed by UDP-glucose 4-epimerase: galE (D9753_05175), D9753_15280, galE (D9753_20780), galE (D9753_21570).
  D-Glucosamine 6-phosphate => D-Fructose 6-phosphate. D-Glucosamine 6-phosphate + H2O <=> D-Fructose 6-phosphate + Ammonia (R00765, EC 3.5.99.6). Catalysed by glucosamine-6-phosphate deaminase: nagB (D9753_11905).
  Chitin => N-Acetyl-D-glucosamine. Chitin + H2O <=> N-Acetyl-D-glucosamine + Chitin (R01206, EC 3.2.1.14). Catalysed by chitinase: D9753_11125, D9753_29730.
  N-Acetyl-D-glucosamine 6-phosphate => D-Glucosamine 6-phosphate. N-Acetyl-D-glucosamine 6-phosphate + H2O <=> D-Glucosamine 6-phosphate + Acetate (R02059, EC 3.5.1.25). Catalysed by N-acetylglucosamine-6-phosphate deacetylase: nagA (D9753_19575).
  N-Acetyl-D-glucosamine => N-Acetyl-D-glucosamine 6-phosphate. Protein N(pi)-phospho-L-histidine + N-Acetyl-D-glucosamine <=> Protein histidine + N-Acetyl-D-glucosamine 6-phosphate (R05199, EC 2.7.1.193). Catalysed by sugar PTS system EIIA component: D9753_29920; N-acetylglucosamine PTS system EIICBA or EIICB component: D9753_21975.
  Chitosan => D-Glucosaminide. Chitosan + H2O <=> D-Glucosaminide + Chitosan (R02833, EC 3.2.1.132). Catalysed by chitosanase: D9753_33665.
  D-Glucosaminide => D-Glucosamine. D-Glucosamine + D-Glucosaminide <=> D-Glucosaminide + H2O (R01966, EC 3.2.1.165). Catalysed by exo-1,4-beta-D-glucosaminidase: D9753_32935.
  Chitin => Chitobiose. Chitin + H2O <=> Chitobiose + Chitin (R02334, EC 3.2.1.14). Catalysed by chitinase: D9753_11125, D9753_29730.
  Chitobiose => N-Acetyl-D-glucosamine. Chitobiose + H2O <=> 2 N-Acetyl-D-glucosamine (R00022, EC 3.2.1.52). Catalysed by beta-N-acetylhexosaminidase: D9753_08180, D9753_22805; hexosaminidase: D9753_13500, D9753_21770, D9753_22475.
  N-Acetylmuramic acid 6-phosphate <=> N-Acetyl-D-glucosamine 6-phosphate. (R)-Lactate + N-Acetyl-D-glucosamine 6-phosphate <=> N-Acetylmuramic acid 6-phosphate + H2O (R08555, EC 4.2.1.126). Catalysed by N-acetylmuramic acid 6-phosphate etherase: murQ (D9753_19645).
  N-Acetylmuramate => N-Acetylmuramic acid 6-phosphate. N-Acetylmuramate + Protein N(pi)-phospho-L-histidine <=> N-Acetylmuramic acid 6-phosphate + Protein histidine (R08559, EC 2.7.1.192). Catalysed by sugar PTS system EIIA component: D9753_29920.
  D-Glucose 1-phosphate <=> ADP-glucose. ATP + D-Glucose 1-phosphate <=> Diphosphate + ADP-glucose (R00948, EC 2.7.7.27). Catalysed by glucose-1-phosphate adenylyltransferase: glgC (D9753_03690).
  D-Glucose 1-phosphate => dTDP-glucose. dTTP + D-Glucose 1-phosphate <=> Diphosphate + dTDP-glucose (R02328, EC 2.7.7.24). Catalysed by glucose-1-phosphate thymidylyltransferase: D9753_11235.
  1,4-beta-D-Xylan => D-Xylose. D-Xylose + 1,4-beta-D-Xylan <=> 1,4-beta-D-Xylan + H2O (R01433, EC 3.2.1.37). Catalysed by xylan 1,4-beta-xylosidase: D9753_03250.
  Arabinan => L-Arabinose. Arabinan + H2O <=> Arabinan + L-Arabinose (R01762, EC 3.2.1.55). Catalysed by non-reducing end alpha-L-arabinofuranosidase: D9753_25010.
  D-Fructose => D-Fructose 6-phosphate. ATP + D-Fructose <=> ADP + D-Fructose 6-phosphate (R00760, EC 2.7.1.4). Catalysed by fructokinase: D9753_06435, D9753_26910.
  D-Glucose => alpha-D-Glucose 6-phosphate. Protein N(pi)-phospho-L-histidine + D-Glucose <=> Protein histidine + alpha-D-Glucose 6-phosphate (R02738, EC 2.7.1.199). Catalysed by sugar PTS system EIIA component: D9753_29920.

Modules complete in this genome:
  UDP-Glc biosynthesis, Glc => UDP-Glc (M00549)
  UDP-GlcNAc biosynthesis, prokaryotes, Fru-6P => UDP-GlcNAc (M00909)
  UDP-MurNAc biosynthesis, Fru-6P => UDP-MurNAc (M00995)
  GDP-Man biosynthesis, Fru-6P => GDP-Man (M01000)
